MapMan bin: Photosynthesis > photophosphorylation > photosystem I > assembly and maintenance > assembly factor (Y3IP1)
Species: Marchantia polymorpha
Database: MapMan bin assignment (MapMan store resource 538)
Identifier: 1.1.4.3.6
Parent bin: Photosynthesis > photophosphorylation > photosystem I > assembly and maintenance

Genes assigned to this bin (1):
- mapoly0033s0150
